A KEGG organism pathway
Organism: Eriocheir sinensis (Chinese mitten crab) (Eukaryotes > Animals > other Arthropods > Crustaceans)
Derived from the reference map by orthology, which does not show that the pathway is active here.

Interactions and regulation (reference wiring, genes placed by orthology):
- 126983558 [RAC1] group (126983558 [RAC1], 126990168 [RAC1], 127001907 [RAC1], 127003528 [RAC1], 127010444 [RAC1]) activates Pi3K92E/Pi3K21B.
- Pi3K92E/Pi3K21B indirectly activates Akt.
- Akt indirectly activates 126986964 [NFKB1].
- Myd88 activates 126986718 [IRAK4].
- 126986718 [IRAK4] activates 127010133 [TRAF6].
- Myd88 activates 127010133 [TRAF6].
- lic phosphorylates 127002089 [P38].
- Mkk4 phosphorylates bsk.
- Dsor1 phosphorylates rl.
- 126986718 [IRAK4] binds 127010133 [TRAF6].

Genes:
- 126983558: uncharacterized protein LOC126983558 isoform X1 [K04392]
- 126990168: uncharacterized protein LOC126990168 [K04392]
- 127001907: ras-related protein Rac1 [K04392]
- 127003528: ras-like GTP-binding protein RhoL [K04392]
- 127010444: ras-related C3 botulinum toxin substrate 1-like [K04392]
- Pi3K92E (126996491): phosphatidylinositol 4,5-bisphosphate 3-kinase catalytic subunit delta isoform-like [K00922; EC 2.7.1.153]
- Pi3K21B (126990852): phosphatidylinositol 3-kinase regulatory subunit alpha-like isoform X1 [K02649]
- Akt (127002769): RAC-beta serine/threonine-protein kinase-like [K04456; EC 2.7.11.1]
- 126983651: toll-interacting protein-like isoform X1 [K05402]
- Myd88 (127007114): myeloid differentiation primary response protein MyD88-like [K04729]
- 126986718: interleukin-1 receptor-associated kinase 4-like [K04733; EC 2.7.11.1]
- 127010133: TNF receptor-associated factor 6-like [K03175; EC 2.3.2.27]
- 127001625: TGF-beta-activated kinase 1 and MAP3K7-binding protein 1-like [K04403]
- 126986964: nuclear factor NF-kappa-B p100 subunit-like isoform X1 [K02580]
- Dsor1 (126999959): dual specificity mitogen-activated protein kinase kinase 1-like isoform X1 [K04368; EC 2.7.12.2]
- rl (127006958): mitogen-activated protein kinase 1-like [K04371; EC 2.7.11.24]
- lic (126998092): dual specificity mitogen-activated protein kinase kinase 6-like [K04432; EC 2.7.12.2]
- Mkk4 (126985135): dual specificity mitogen-activated protein kinase kinase 4-like isoform X1 [K04430; EC 2.7.12.2]
- 127002089: mitogen-activated protein kinase 14-like isoform X1 [K04441; EC 2.7.11.24]
- bsk (127004423): stress-activated protein kinase JNK-like [K04440; EC 2.7.11.24]
- 126996906: serine/threonine-protein kinase TBK1-like [K05410; EC 2.7.11.10]

Name of this pathway: Toll-like receptor signaling pathway - Eriocheir sinensis (Chinese mitten crab)
KEGG pathway esn04620
Class: Organismal Systems > Immune system

Specific families of pattern recognition receptors are responsible for detecting microbial pathogens and generating innate immune responses. Toll-like receptors (TLRs) are membrane-bound receptors identified as homologs of Toll in Drosophila. Mammalian TLRs are expressed on innate immune cells, such as macrophages and dendritic cells, and respond to the membrane components of Gram-positive or Gram-negative bacteria. Pathogen recognition by TLRs provokes rapid activation of innate immunity by inducing production of proinflammatory cytokines and upregulation of costimulatory molecules. TLR signaling pathways are separated into two groups: a MyD88-dependent pathway that leads to the production of proinflammatory cytokines with quick activation of NF-{kappa}B and MAPK, and a MyD88-independent pathway associated with the induction of IFN-beta and IFN-inducible genes, and maturation of dendritic cells with slow activation of NF-{kappa}B and MAPK.
